A KEGG organism pathway
Organism: Olleya aquimaris (Prokaryotes > Bacteria > Bacteroidota > Olleya)
Genes are placed on KEGG's reference pathway by orthology. The organism may not use every step.

Reaction sequence 1:
Step 1: Acetyl-CoA + Oxaloacetate <=> Citrate. Citrate + CoA <=> Acetyl-CoA + H2O + Oxaloacetate (R00351, EC 2.3.3.1). Catalysed by citrate synthase: DZC78_06785.
Step 2: Citrate <=> cis-Aconitate. Citrate <=> cis-Aconitate + H2O (R01325, EC 4.2.1.3). Catalysed by aconitate hydratase 2 / 2-methylisocitrate dehydratase: DZC78_15145; aconitate hydratase A / 2-methylisocitrate dehydratase: DZC78_15150.
Step 3: cis-Aconitate <=> Isocitrate. Isocitrate <=> cis-Aconitate + H2O (R01900, EC 4.2.1.3). Catalysed by aconitate hydratase 2 / 2-methylisocitrate dehydratase: DZC78_15145; aconitate hydratase A / 2-methylisocitrate dehydratase: DZC78_15150.
Step 4: Isocitrate => Glyoxylate. Isocitrate <=> Succinate + Glyoxylate (R00479, EC 4.1.3.1). Catalysed by isocitrate/methylisocitrate lyase: DZC78_14675.
Step 5: Acetyl-CoA + Glyoxylate <=> (S)-Malate. (S)-Malate + CoA <=> Acetyl-CoA + H2O + Glyoxylate (R00472, EC 2.3.3.9). Catalysed by malate synthase: DZC78_14680.
Step 6: (S)-Malate <=> Oxaloacetate. (S)-Malate + NAD+ <=> Oxaloacetate + NADH + H+ (R00342, EC 1.1.1.37). Catalysed by malate dehydrogenase: DZC78_06655.

Reaction sequence 2:
Step 1: Propanoyl-CoA => (S)-Methylmalonyl-CoA. ATP + Propanoyl-CoA + HCO3- <=> ADP + Orthophosphate + (S)-Methylmalonyl-CoA (R01859, EC 6.4.1.3). Catalysed by propionyl-CoA carboxylase beta subunit: DZC78_03550.
Step 2: (S)-Methylmalonyl-CoA => (R)-Methylmalonyl-CoA. (R)-Methylmalonyl-CoA <=> (S)-Methylmalonyl-CoA (R02765, EC 5.1.99.1). Catalysed by methylmalonyl-CoA/ethylmalonyl-CoA epimerase: mce (DZC78_09925).
Step 3: (R)-Methylmalonyl-CoA <=> Succinyl-CoA (R00833, EC 5.4.99.2). Catalysed by methylmalonyl-CoA mutase: DZC78_05840, DZC78_05855.

Further reactions:
- Acetyl-CoA => Acetoacetyl-CoA. 2 Acetyl-CoA <=> CoA + Acetoacetyl-CoA (R00238, EC 2.3.1.9). Catalysed by acetyl-CoA C-acetyltransferase: DZC78_00870.
- (2S)-Ethylmalonyl-CoA <=> (2R)-Ethylmalonyl-CoA (R09979, EC 5.1.99.1). Catalysed by methylmalonyl-CoA/ethylmalonyl-CoA epimerase: mce.
- Glycine => L-Serine. 5,10-Methylenetetrahydrofolate + Glycine + H2O <=> Tetrahydrofolate + L-Serine (R00945, EC 2.1.2.1). Catalysed by glycine hydroxymethyltransferase: DZC78_00415.
- Glycine => Ammonia. Glycine + Tetrahydrofolate + NAD+ <=> 5,10-Methylenetetrahydrofolate + Ammonia + CO2 + NADH + H+ (R01221, EC 1.4.1.27). Catalysed by glycine cleavage system P protein (glycine dehydrogenase): gcvP (DZC78_13600); dihydrolipoyl dehydrogenase: lpdA (DZC78_01200), lpdA (DZC78_03335); glycine cleavage system T protein (aminomethyltransferase): gcvT (DZC78_02875); glycine cleavage system H protein: gcvH (DZC78_08145).
- L-Glutamate => L-Glutamine. ATP + L-Glutamate + Ammonia <=> ADP + Orthophosphate + L-Glutamine (R00253, EC 6.3.1.2). Catalysed by glutamine synthetase: DZC78_06355, DZC78_06360.
- D-Glycerate => 2-Phospho-D-glycerate. D-Glycerate + ATP <=> 2-Phospho-D-glycerate + ADP (R08572, EC 2.7.1.165). Catalysed by glycerate 2-kinase: DZC78_13825.
- Acetate => Acetyl-CoA. ATP + Acetate + CoA <=> AMP + Diphosphate + Acetyl-CoA (R00235, EC 6.2.1.1). Catalysed by acetyl-CoA synthetase: acs (DZC78_03590).
- 4-Hydroxy-2-oxoglutarate <=> Pyruvate + Glyoxylate (R00470, EC 4.1.3.42). Catalysed by 2-dehydro-3-deoxyphosphogluconate aldolase / (4S)-4-hydroxy-2-oxoglutarate aldolase: DZC78_07790.
- N-Formylderivatives => Formate. 10-Formyltetrahydrofolate + H2O <=> Formate + Tetrahydrofolate (R00944, EC 3.5.1.10). Catalysed by formyltetrahydrofolate deformylase: purU (DZC78_06290).
- N-Formylderivatives => Formate. L-Formylkynurenine + H2O <=> Formate + L-Kynurenine (R01959, EC 3.5.1.9). Catalysed by arylformamidase: DZC78_08585.

Name of this pathway: Glyoxylate and dicarboxylate metabolism - Olleya aquimaris
KEGG pathway oaq00630
Class: Metabolism > Carbohydrate metabolism

Modules complete in this genome:
- Glyoxylate cycle (M00012)
- Glycine cleavage system (M00621)
